S-adenosyl-L-methionine biosynthesis in [Eubacterium] siraeum DSM 15702

Class: Amino-acid biosynthesis. Proteins placed by automatic annotation (unreviewed entries).

Sub-pathway: S-adenosyl-L-methionine from L-methionine
Step 1 of 1: methionine adenosyltransferase (EC 2.5.1.6). Genes: metK (EUBSIR_00714, B0MLL6)
  L-methionine + ATP + H2O = S-adenosyl-L-methionine + phosphate + diphosphate [RHEA:21080]

Not placed at a step:
Other members. Genes: metK (EUBSIR_00031, B0MJQ6)
